A KEGG organism pathway
Organism: Nocardia cyriacigeorgica (Prokaryotes > Bacteria > Actinomycetota > Nocardia)
Genes are placed on KEGG's reference pathway by orthology. The organism may not use every step.

Reaction sequence 1
(1) D-Glucose 1-phosphate => dTDP-glucose. dTTP + D-Glucose 1-phosphate <=> Diphosphate + dTDP-glucose (R02328, EC 2.7.7.24). Catalysed by glucose-1-phosphate thymidylyltransferase: rfbA (NOCYR_0162).
(2) dTDP-glucose => dTDP-4-oxo-6-deoxy-D-glucose. dTDP-glucose <=> dTDP-4-oxo-6-deoxy-D-glucose + H2O (R06513, EC 4.2.1.46). Catalysed by dTDP-glucose 4,6-dehydratase: rffG (NOCYR_0165), rffG (NOCYR_3292).
(3) dTDP-4-oxo-6-deoxy-D-glucose <=> dTDP-4-dehydro-beta-L-rhamnose (R06514, EC 5.1.3.13). Catalysed by dTDP-4-dehydrorhamnose 3,5-epimerase: rfbC (NOCYR_0161).
(4) dTDP-4-dehydro-beta-L-rhamnose => dTDP-L-rhamnose. dTDP-L-rhamnose + NADP+ <=> dTDP-4-dehydro-beta-L-rhamnose + NADPH + H+ (R02777, EC 1.1.1.133). Catalysed by dTDP-4-dehydrorhamnose reductase: strL (NOCYR_4357).

This pathway is Polyketide sugar unit biosynthesis - Nocardia cyriacigeorgica.
KEGG pathway ncy00523
Class: Metabolism > Metabolism of terpenoids and polyketides

Modules complete in this genome
dTDP-L-Rha biosynthesis, Glc-1P => dTDP-L-Rha (M00793)
